# Cobalamin transport and metabolism - Conger conger (European conger)
KEGG pathway ccog04980
Organism: Conger conger (European conger) (Eukaryotes > Animals > Fishes > other Teleostei)
Genes are placed on KEGG's reference pathway by orthology. The organism may not use every step.
Class: Organismal Systems > Digestive system

## Interactions and regulation (reference wiring, genes placed by orthology)
- Key: -> activation, -| inhibition, => induced expression, =| repressed expression, --- binding, -+- dissociation, ..> indirect effect, -/- lost interaction, ... state change.
- znf76/znf143b/133130538 [ZNF143_76] --- hcfc1b
- znf76/znf143b/133130538 [ZNF143_76] is linked to thap11 (relation type not given)
- hcfc1b => mmachc
- mmab -> Cob(II)alamin (binding/association)
- Cobamide coenzyme --- mmaa
- tcn2 --- Cyanocobalamin/Methylcobalamin/Cobamide coenzyme
- tcn2 -+- Cyanocobalamin/Methylcobalamin/Cobamide coenzyme
- Hydroxocobalamin/Cyanocobalamin/Methylcobalamin -> mmachc (binding/association)
- Cob(II)alamin --- mmadhcb
- Cob(II)alamin -> mmadhcb (binding/association)
- mmadhcb ... Cob(II)alamin

## Genes
- mtr (133122300): methionine synthase isoform X1 [K00548; EC 2.1.1.13]
- mmab (133140981): corrinoid adenosyltransferase [K00798; EC 2.5.1.17]
- abcd4 (133128476): ATP-binding cassette, subfamily D (ALD), member 4 [K05678; EC 7.6.2.8]
- mmaa (133130970): GTPase [K07588; EC 3.6.5.-]
- lmbrd1 (133118672): LMBR1 domain-containing protein 1 [K14617]
- mmachc (133127342): cyanocobalamin reductase (cyanide-eliminating) / alkylcobalamin dealkylase [K14618; EC 1.16.1.6, 2.5.1.151]
- tcn2 (133140428): transcobalamin-2 [K14619]
- hcfc1b (133138468): (RefSeq) host cell factor 1b isoform X1 [K14966]
- znf76 (133110466): zinc finger protein 143/76 [K20828]
- znf143b (133111409): zinc finger protein 143/76 [K20828]
- 133130538: zinc finger protein 143/76 [K20828]
- thap11 (133131335): (RefSeq) THAP domain-containing protein 11 [K23211]
- mmadhcb (133124129): cobalamin trafficking protein CblD [K26006]
